Organism: Marisediminitalea lipolytica. Proteins placed by automatic annotation (unreviewed entries).

Sub-pathway: glycine from L-threonine
Step 1 of 2: L-threonine 3-dehydrogenase (EC 1.1.1.103). Genes: tdh (BFC17_11625, A0A1E8FIY5)
  L-threonine + NAD(+) = (2S)-2-amino-3-oxobutanoate + NADH + H(+) [RHEA:13161]
Step 2 of 2: glycine C-acetyltransferase (EC 2.3.1.29). Genes: kbl (BFC17_11620, A0A1E8FHJ4)
  glycine + acetyl-CoA = (2S)-2-amino-3-oxobutanoate + CoA [RHEA:20736]

Pathway: L-threonine degradation via oxydo-reductase pathway (amino-acid degradation) in Marisediminitalea lipolytica.
